# Lipid metabolism > lipid trafficking > endoplasmic reticulum-plastid lipid transfer > long-chain acyl-CoA synthetase (LACS9)

Organism: Lotus japonicus
Source: MapMan bin assignment (PLAZA 5.0)

Genes assigned to this bin (3):
- Lj1g0013431
- Lj1g0020677
- Lj6g0008792

Identifier: 5.8.2.5
Parent bin: Lipid metabolism > lipid trafficking > endoplasmic reticulum-plastid lipid transfer
